Nucleotides in Desulfovibrio alkalitolerans DSM 16529
Subsystem of EMBL GEMs Desulfovibrio alkalitolerans DSM 16529, a genome-scale metabolic model of Desulfovibrio alkalitolerans DSM 16529. It holds 4 reactions and 2 genes.
The model file names no subsystems; reactions are grouped by the subsystem or pathway that their identifiers have in BiGG, VMH, KEGG or MetaCyc, so a group may be only a fragment of its pathway.

1. Adenylate kinase (d form)
   DAMP + DATP ⇌ 2 DADP  (cytosol)
   Genes: WP_020888273.1

2. Adenylate kinase
   CMP + CTP ⇌ 2 CDP  (cytosol)
   Genes: WP_020888273.1

3. Adenylate kinase
   CTP + DCMP ⇌ CDP + DCDP  (cytosol)
   Genes: WP_020888273.1

4. Sulfate adenylyltransferase, EC 2.7.7.4
   ATP + H+ + Sulfate → Adenosine 5'-phosphosulfate + Diphosphate  (cytosol)
   Genes: WP_020887852.1

Genes: WP_020888273.1, WP_020887852.1